Organism: Aspergillus sclerotialis. Proteins placed by automatic annotation (unreviewed entries).

Other members. Genes: PHISCL_07980 (A0A3A2Z983)

Pathway: S-adenosylmethioninamine biosynthesis (amine and polyamine biosynthesis) in Aspergillus sclerotialis.
